One subsystem of Path2Models BMID000000140306, a genome-scale metabolic model of Paenibacillus terrae (strain HPL-003): 3 reactions and 1 gene.
The model assigns no subsystems; reactions are grouped by the KEGG pathway of their KEGG reaction, so a group may be only a fragment of its pathway. Arrows are two-way because the pipeline did not curate directions.

1. L-Valine:2-oxoglutarate aminotransferase, EC 2.6.1.42, 2.6.1.6
   3-methyl-2-oxobutanoate + L-glutamate ⇌ L-valine zwitterion + 2-oxoglutarate  (intracellular)
   Genes: HPL003_00010

2. L-Isoleucine:2-oxoglutarate aminotransferase, EC 2.6.1.42, 2.6.1.67
   2-oxoglutarate + L-isoleucine zwitterion ⇌ (S)-3-methyl-2-oxovalerate + L-glutamate  (intracellular)
   Genes: HPL003_00010

3. L-Leucine:2-oxoglutarate aminotransferase, EC 2.6.1.42, 2.6.1.6, 2.6.1.67
   4-methyl-2-oxopentanoate + L-glutamate ⇌ L-leucine zwitterion + 2-oxoglutarate  (intracellular)
   Genes: HPL003_00010

Subsystem: Glucosinolate biosynthesis